One subsystem of AGORA2 Peptoniphilus timonensis JC401, a genome-scale metabolic model of Peptoniphilus timonensis JC401, version 2.01: 27 reactions and 25 genes.
Reactions are grouped by the subsystem they have in other AGORA2 strains.

- chorismate + L-glutamine => 4-amino-4-deoxychorismate + L-glutamate in the cytoplasm. 4-amino-4-deoxychorismate synthase (EC 2.6.1.85), encoded by 1095770.3.606_21_22.peg or 1095770.3.606_21_22.peg.
- 4-amino-4-deoxychorismate => 4-Aminobenzoate + H+ + Pyruvate in the cytoplasm. 4-aminobenzoate synthase (EC 4.1.3.38), encoded by 1095770.3.601.peg.
- 2-Amino-4-hydroxy-6-hydroxymethyl-7,8-dihydropteridine + 4-Aminobenzoate => Dihydropteroate + H2O in the cytoplasm. dihydropteroate synthase (EC 2.5.1.15), encoded by g.24182.CDS.1267 or g.24182.CDS.1392.
- ATP + Dihydropteroate + L-glutamate => ADP + 7,8-Dihydrofolate + H+ + phosphate in the cytoplasm. dihydrofolate synthase (EC 6.3.2.12), encoded by 1095770.3.252_11_19.peg or 1095770.3.979_11_19.peg or 1095770.3.980_11_19.peg.
- 7,8-Dihydrofolate + NADP+ <=> Folate + NADPH in the cytoplasm. dihydrofolate reductase (EC 1.5.1.3), encoded by g.24182.CDS.1104.
- 7,8-Dihydrofolate + H+ + NADPH <=> NADP+ + 5,6,7,8-Tetrahydrofolate in the cytoplasm. Dihydrofolate Reductase (EC 1.5.1.3), encoded by 1095770.3.1197_12.peg.
- ATP + L-glutamate + 5,6,7,8-Tetrahydrofolate => ADP + H+ + phosphate + Tetrahydrofolyl-[Glu](2) in the cytoplasm. TetrahydrofolateL-glutamate gamma-ligase (ADP-forming) (EC 6.3.2.17), encoded by 1095770.3.252_11_19.peg or 1095770.3.979_11_19.peg or 1095770.3.980_11_19.peg.
- ATP + Formate + 5,6,7,8-Tetrahydrofolate => 10-Formyltetrahydrofolate + ADP + phosphate in the cytoplasm. Formate-Tetrahydrofolate Ligase (EC 6.3.2.17), encoded by g.24182.CDS.1222.
- 10-Formyltetrahydrofolate + ATP + 4 L-glutamate => 10-formyltetrahydrofolate-[Glu](5) + ADP + 3 H2O + H+ + phosphate in the cytoplasm. Folylpolyglutamate Synthetase (10Fthf) (EC 6.3.2.17), encoded by (g.24182.CDS.1387 or g.24182.CDS.502 or g.24182.CDS.122) and (g.24182.CDS.1387 or g.24182.CDS.502 or g.24182.CDS.122).
- H2O + 5,10-Methenyltetrahydrofolate <=> 10-Formyltetrahydrofolate + H+ in the cytoplasm. Methenyltetrahydrofolate Cyclohydrolase (EC 3.5.4.9), encoded by g.24182.CDS.1222 or (g.24182.CDS.1309 and g.24182.CDS.1309).
- 5-Formiminotetrahydrofolate + L-glutamate <=> N-Formimidoyl-L-glutamate + H+ + 5,6,7,8-Tetrahydrofolate in the cytoplasm. Glutamate formiminotransferase (EC 2.1.2.5) @ Glutamate formyltransferase, encoded by g.24182.CDS.1298 or g.24182.CDS.446.
- Glycine + NAD+ + 5,6,7,8-Tetrahydrofolate => CO2 + 5,10-Methylenetetrahydrofolate + NADH + Ammonium in the cytoplasm. Glycine Cleavage System (EC 2.1.2.10), encoded by g.24182.CDS.954.
- 5-Methyltetrahydrofolate + NADP+ <=> 2 H+ + 5,10-Methylenetetrahydrofolate + NADPH in the cytoplasm. methylenetetrahydrofolate reductase NADPH2 (EC 1.5.1.20), no gene assigned.
- 5,10-Methylenetetrahydrofolate + NADP+ <=> 5,10-Methenyltetrahydrofolate + NADPH in the cytoplasm. Methylenetetrahydrofolate Dehydrogenase (NADP) (EC 1.5.1.5), encoded by g.24182.CDS.1309 and g.24182.CDS.1309.
- 5-formyltetrahydrofolate(2-) + H+ <=> H2O + 5,10-Methenyltetrahydrofolate in the cytoplasm. aminomethyltransferase, encoded by g.24182.CDS.954.
- 5-Formiminotetrahydrofolate + 2 H+ <=> 5,10-Methenyltetrahydrofolate + Ammonium in the cytoplasm. Formiminotetrahydrofolate Cyclodeaminase (Ec 4.3.1.4) (EC 3.2.1.18), encoded by g.24182.CDS.1349.
- 2-Amino-4-hydroxy-6-hydroxymethyl-7,8-dihydropteridine diphosphate + 4-Aminobenzoate => Dihydropteroate + Diphosphate in the cytoplasm. dihydropteroate synthase (EC 2.5.1.15), encoded by 1095770.3.1547.peg or 1095770.3.1548.peg.
- 7,8-dihydroneopterin 3-triphosphate(4-) + 3 H2O => Dihydroneopterin + 2 H+ + 3 phosphate in the cytoplasm. alkaline phosphatase (Dihydroneopterin) (EC 3.1.3.1), encoded by g.24182.CDS.1211 or g.24182.CDS.1458.
- Dihydroneopterin => 2-Amino-4-hydroxy-6-hydroxymethyl-7,8-dihydropteridine + glycolaldehyde in the cytoplasm. dihydroneopterin aldolase (EC 4.1.2.25), encoded by 1095770.3.1451_7.peg.
- 2-Amino-4-hydroxy-6-hydroxymethyl-7,8-dihydropteridine + ATP => 2-Amino-4-hydroxy-6-hydroxymethyl-7,8-dihydropteridine diphosphate + AMP + H+ in the cytoplasm. 2-amino-4-hydroxy-6-hydroxymethyldihydropteridine diphosphokinase (EC 2.7.6.3), encoded by 1095770.3.1451_7.peg.
- 7,8-dihydroneopterin 3-triphosphate(4-) + H2O => Dihydroneopterin monophosphate + H+ + Diphosphate in the cytoplasm. Dihydroneopterin triphosphate pyrophosphatase (EC 3.6.1.-), no gene assigned.
- Dihydroneopterin monophosphate + H2O => Dihydroneopterin + phosphate in the cytoplasm. Dihydroneopterin monophosphate dephosphorylase (EC 3.6.1.-), no gene assigned.
- 5-formyltetrahydrofolate(2-) + ATP => ADP + 5,10-Methenyltetrahydrofolate + phosphate in the cytoplasm. 5-Formethyltetrahydrofolate Cyclo-Ligase (EC 6.3.3.2), encoded by g.24182.CDS.783.
- GTP + H2O => Formamidopyrimidine nucleoside triphosphate in the cytoplasm. GTP 7, 8-8, 9-Dihydrolase (EC 3.5.4.16), encoded by g.24182.CDS.1561.
- Formamidopyrimidine nucleoside triphosphate + H2O => 2,5-Diaminopyrimidine nucleoside triphosphate + Formate + H+ in the cytoplasm. Formamidopyrimidine Nucleoside Triphosphate 7, 8-8, 9-Dihydrolase (EC 3.5.4.16), encoded by g.24182.CDS.1561.
- 2,5-Diaminopyrimidine nucleoside triphosphate => 2,5-Diamino-6-(5-triphosphoryl-3,4-trihydroxy-2-oxopentyl)- amino-4-oxopyrimidine in the cytoplasm. GTP 7, 8-8, 9-Dihydrolase (EC 3.5.4.16), encoded by g.24182.CDS.1561.
- 7,8-dihydroneopterin 3-triphosphate(4-) + H2O => 2,5-Diamino-6-(5-triphosphoryl-3,4-trihydroxy-2-oxopentyl)- amino-4-oxopyrimidine in the cytoplasm. 2-Amino-4-Hydroxy-6- (Erythro-1, 2, 3-Trihydroxypropyl) Dihydropteridine Triphosphate 7, 8-8, 9-Dihydrolase (EC 3.5.4.16), encoded by g.24182.CDS.1561.

Genes: 1095770.3.601.peg, 1095770.3.606_21_22.peg, g.24182.CDS.1211, g.24182.CDS.1458, g.24182.CDS.1104, 1095770.3.1197_12.peg, 1095770.3.252_11_19.peg, 1095770.3.979_11_19.peg, 1095770.3.980_11_19.peg, 1095770.3.1451_7.peg, g.24182.CDS.1267, g.24182.CDS.1392, 1095770.3.1547.peg, 1095770.3.1548.peg, g.24182.CDS.954, g.24182.CDS.1349, g.24182.CDS.1387, g.24182.CDS.502, g.24182.CDS.122, g.24182.CDS.783, g.24182.CDS.1222, g.24182.CDS.1298, g.24182.CDS.446, g.24182.CDS.1309, g.24182.CDS.1561

Subsystem: Folate metabolism